Cydia pomonella granulovirus CpGV-S
===================================

Carbohydrate-active enzymes of this genome, by CAZy family (locus or protein name [GenBank protein]).
Taxonomy ID: 28289
Lineage: Viruses; Viruses incertae sedis; Naldaviricetes; Lefavirales; Baculoviridae; Betabaculovirus; Betabaculovirus cypomonellae
Glycoside Hydrolases (GH) in 1 proteins; GlycosylTransferases (GT) in 2 proteins; Polysaccharide Lyases (PL) in 1 proteins; Auxiliary Activitys (AA) in 1 proteins; Carbohydrate-Binding Modules (CBM) in 1 proteins

GH18
  ORF10 chitinase [AIU36659.1]
GT1
  ORF141 egt [AIU36787.1]
GT8
  ORF47 p13 [AIU36693.1]
PL23
  ORF37 odv-e66 [AIU36684.1]
AA10
  ORF13 gp37 [AIU36662.1]
CBM14
  ORF9 [AIU36658.1]